Organism: Carpinus fangiana
Source: MapMan bin assignment (PLAZA 5.0)

Genes assigned to this bin (2):
- Cfa012613
- Cfa013616

MapMan bin: Protein biosynthesis > ribosome biogenesis > large ribosomal subunit (LSU) > LSU proteome > component RPL13
Identifier: 17.1.2.1.13
Parent bin: Protein biosynthesis > ribosome biogenesis > large ribosomal subunit (LSU) > LSU proteome
